Organism: Homo sapiens

Predicted complexes listed under this subunit:
PRF1, [this subunit] [hu.MAP3]
ASPHD2, [this subunit] [hu.MAP2]
PRF1, OGFOD3, CTRC, [this subunit] [hu.MAP3]

Subunit: SPRING1